U2AF1: predicted functional interactions
Reactome functional interaction network. Organism: Homo sapiens.

U2AF1 has a predicted functional interaction (classifier score) with HNRNPLL (0.89), LARP7 (0.92), PABPC1 (0.92), SCAF11 (0.88), SFPQ (0.96), SRPK1 (0.91), SRPK2 (0.92), SYNCRIP (0.88).